A KEGG organism pathway
Organism: Noviluteimonas caseinilytica (Prokaryotes > Bacteria > other Gammaproteobacteria > Noviluteimonas)
Genes are placed on KEGG's reference pathway by orthology. The organism may not use every step.

Reactions:
Palmitoyl-CoA => Hexadecanoic acid. Palmitoyl-CoA + H2O <=> CoA + Hexadecanoic acid (R01274, EC 3.1.2.20). Catalysed by acyl-CoA thioesterase II: tesB (LYSCAS_03090).
Stearoyl-CoA => Oleoyl-CoA. Stearoyl-CoA + 2 Ferrocytochrome b5 + Oxygen + 2 H+ <=> Oleoyl-CoA + 2 Ferricytochrome b5 + 2 H2O (R02222, EC 1.14.19.1). Catalysed by stearoyl-CoA desaturase (Delta-9 desaturase): desC (LYSCAS_06450), LYSCAS_11900.
Palmitoyl-CoA => Palmitoleoyl-CoA. Palmitoyl-CoA + 2 Ferrocytochrome b5 + Oxygen + 2 H+ <=> Palmitoleoyl-CoA + 2 Ferricytochrome b5 + 2 H2O (R12173, EC 1.14.19.1). Catalysed by stearoyl-CoA desaturase (Delta-9 desaturase): desC, LYSCAS_11900.

This pathway is Biosynthesis of unsaturated fatty acids - Noviluteimonas caseinilytica.
KEGG pathway lcas01040
Class: Metabolism > Lipid metabolism
